Protoporphyrin-IX biosynthesis in Allostreptomyces psammosilenae

Class: Porphyrin-containing compound metabolism. Proteins placed by automatic annotation (unreviewed entries).

Sub-pathway: 5-aminolevulinate from L-glutamyl-tRNA(Glu)
Step 1 of 2: glutamyl-tRNA reductase (EC 1.2.1.70). Genes: hemA (FHU37_002707, A0A852ZYG8)
  (S)-4-amino-5-oxopentanoate + tRNA(Glu) + NADP(+) = L-glutamyl-tRNA(Glu) + NADPH + H(+) [RHEA:12344]
Step 2 of 2: glutamate-1-semialdehyde 2,1-aminomutase (EC 5.4.3.8). Genes: hemL (FHU37_002721, A0A853A5H7)
  (S)-4-amino-5-oxopentanoate = 5-aminolevulinate [RHEA:14265]

Sub-pathway: coproporphyrinogen-III from 5-aminolevulinate
Step 1 of 4: porphobilinogen synthase (EC 4.2.1.24). Genes: FHU37_002710 (A0A852ZVT7)
  2 5-aminolevulinate = porphobilinogen + 2 H2O + H(+) [RHEA:24064]
Step 4 of 4: uroporphyrinogen decarboxylase (EC 4.1.1.37). Genes: hemE (FHU37_000168, A0A852ZNH9)
  uroporphyrinogen III + 4 H(+) = coproporphyrinogen III + 4 CO2 [RHEA:19865]
